A KEGG organism pathway
Organism: Methanosarcina siciliae C2J (Prokaryotes > Archaea > Methanobacteriota > Methanosarcina)
The steps and any description are KEGG's general ones. This genome's genes are matched to them by orthology.

## Reactions
- L-Selenocysteine => L-Alanine + Hydrogen selenide. L-Selenocysteine + Reduced acceptor <=> Hydrogen selenide + L-Alanine + Acceptor (R03599, EC 4.4.1.16). Catalysed by cysteine desulfurase / selenocysteine lyase: MSSAC_0223.
- Selenohomocysteine => L-Selenomethionine. Selenohomocysteine + 5-Methyltetrahydropteroyltri-L-glutamate <=> L-Selenomethionine + Tetrahydropteroyltri-L-glutamate (R09365, EC 2.1.1.14). Catalysed by 5-methyltetrahydropteroyltriglutamate--homocysteine methyltransferase: MSSAC_3137, MSSAC_4365, MSSAC_4366.
- L-Selenomethionine => Methaneselenol. L-Selenomethionine + H2O <=> Methaneselenol + Ammonia + 2-Oxobutanoate (R04770, EC 4.4.1.11). Catalysed by methionine-gamma-lyase: MSSAC_2822.
- L-Selenomethionine => Selenomethionyl-tRNA(Met). ATP + L-Selenomethionine + tRNA(Met) <=> AMP + Diphosphate + Selenomethionyl-tRNA(Met) (R04773, EC 6.1.1.10). Catalysed by methionyl-tRNA synthetase: MSSAC_3781.
- Selenite => Hydrogen selenide. Hydrogen selenide + 3 NADP+ + 3 H2O <=> Selenite + 3 NADPH + 5 H+ (R03596, EC 1.8.1.9). Catalysed by thioredoxin reductase (NADPH): MSSAC_1374.
- Methylselenic acid => Methaneselenol. 2 NADPH + 2 H+ + Methylselenic acid <=> 2 NADP+ + 2 H2O + Methaneselenol (R09372, EC 1.8.1.9). Catalysed by thioredoxin reductase (NADPH): MSSAC_1374.

The pathway described above: Selenocompound metabolism - Methanosarcina siciliae C2J
KEGG pathway msj00450
Class: Metabolism > Metabolism of other amino acids
